A KEGG organism pathway
Organism: Burkholderia mallei NCTC 10247 (Prokaryotes > Bacteria > Betaproteobacteria > Burkholderia)
Projected from a reference pathway through KEGG orthologs, so not all of it need apply to this organism.

Reaction sequence 1:
(1) D-Glucose 1-phosphate => dTDP-glucose. dTTP + D-Glucose 1-phosphate <=> Diphosphate + dTDP-glucose (R02328, EC 2.7.7.24). Catalysed by glucose-1-phosphate thymidylyltransferase: rfbA (BMA10247_1851).
(2) dTDP-glucose => dTDP-4-oxo-6-deoxy-D-glucose. dTDP-glucose <=> dTDP-4-oxo-6-deoxy-D-glucose + H2O (R06513, EC 4.2.1.46). Catalysed by dTDP-glucose 4,6-dehydratase: rfbB (BMA10247_1852).
(3) dTDP-4-oxo-6-deoxy-D-glucose <=> dTDP-4-dehydro-beta-L-rhamnose (R06514, EC 5.1.3.13). Catalysed by dTDP-4-dehydrorhamnose 3,5-epimerase: rfbC (BMA10247_1850).
(4) dTDP-4-dehydro-beta-L-rhamnose => dTDP-L-rhamnose. dTDP-L-rhamnose + NADP+ <=> dTDP-4-dehydro-beta-L-rhamnose + NADPH + H+ (R02777, EC 1.1.1.133). Catalysed by dTDP-4-dehydrorhamnose reductase: rfbD (BMA10247_1849).

Further reactions:
* dTDP-6-deoxy-beta-L-talose <=> dTDP-L-rhamnose (R10279, EC 5.1.3.25). Catalysed by dTDP-L-rhamnose 4-epimerase: BMA10247_1845.

Name of this pathway: Polyketide sugar unit biosynthesis - Burkholderia mallei NCTC 10247
KEGG pathway bmn00523
Class: Metabolism > Metabolism of terpenoids and polyketides

Modules complete in this genome:
* dTDP-L-Rha biosynthesis, Glc-1P => dTDP-L-Rha (M00793)
